MapMan bin: Vesicle trafficking > post-Golgi trafficking > vesicle tethering > RAB5-RAB7-dependent pathway
Species: Utricularia gibba
Database: MapMan bin assignment (PLAZA 5.0)
Identifier: 22.3.4.5
Parent bin: Vesicle trafficking > post-Golgi trafficking > vesicle tethering
Child terms with annotated genes: Vesicle trafficking > post-Golgi trafficking > vesicle tethering > RAB5-RAB7-dependent pathway > small GTPase (RAB5) (3); Vesicle trafficking > post-Golgi trafficking > vesicle tethering > RAB5-RAB7-dependent pathway > RAB5 nucleotide exchange factor (VPS9) (1); Vesicle trafficking > post-Golgi trafficking > vesicle tethering > RAB5-RAB7-dependent pathway > RAB5 canonical effector (EREX) (2); Vesicle trafficking > post-Golgi trafficking > vesicle tethering > RAB5-RAB7-dependent pathway > RAB5 plant-specific effector (PUF2) (2); Vesicle trafficking > post-Golgi trafficking > vesicle tethering > RAB5-RAB7-dependent pathway > MON1-CCZ1 RAB7 nucleotide exchange factor complex (2)

Vesicle trafficking > post-Golgi trafficking > vesicle tethering > RAB5-RAB7-dependent pathway > small GTPase (RAB5) (3):
unitig_8.g4659, unitig_32.g10732, unitig_0.g2637

Vesicle trafficking > post-Golgi trafficking > vesicle tethering > RAB5-RAB7-dependent pathway > RAB5 nucleotide exchange factor (VPS9) (1):
unitig_21.g20190

Vesicle trafficking > post-Golgi trafficking > vesicle tethering > RAB5-RAB7-dependent pathway > RAB5 canonical effector (EREX) (2):
unitig_27.g24952, unitig_748.g7554

Vesicle trafficking > post-Golgi trafficking > vesicle tethering > RAB5-RAB7-dependent pathway > RAB5 plant-specific effector (PUF2) (2):
- unitig_747.g21138
- unitig_699.g19941

Vesicle trafficking > post-Golgi trafficking > vesicle tethering > RAB5-RAB7-dependent pathway > MON1-CCZ1 RAB7 nucleotide exchange factor complex (2):
- unitig_21.g20969
- unitig_899.g14918
